Pathway: D-Amino acid metabolism - Salinisphaera sp. LB1
KEGG pathway saln00470
Organism: Salinisphaera sp. LB1 (Prokaryotes > Bacteria > other Gammaproteobacteria > Salinisphaera)
The steps and any description are KEGG's general ones. This genome's genes are matched to them by orthology.
Class: Metabolism > Metabolism of other amino acids

[Hydroxyproline degradation, trans-4-hydroxy-L-proline => 2-oxoglutarate (module M00948, complete in this genome)]
(1) Hydroxyproline <=> cis-4-Hydroxy-D-proline (R03296, EC 5.1.1.8). Catalysed by 4-hydroxyproline epimerase: SALB1_1998.
(2) cis-4-Hydroxy-D-proline => 1-Pyrroline-4-hydroxy-2-carboxylate. cis-4-Hydroxy-D-proline + Acceptor <=> 1-Pyrroline-4-hydroxy-2-carboxylate + Reduced acceptor (R11428, EC 1.5.99.-). Catalysed by D-hydroxyproline dehydrogenase: SALB1_1994.
(3) 1-Pyrroline-4-hydroxy-2-carboxylate => 2,5-Dioxopentanoate. 1-Pyrroline-4-hydroxy-2-carboxylate + H2O <=> 2,5-Dioxopentanoate + Ammonia (R02280, EC 3.5.4.22). Catalysed by 1-pyrroline-4-hydroxy-2-carboxylate deaminase: SALB1_1997.
(4) 2,5-Dioxopentanoate => 2-Oxoglutarate. 2,5-Dioxopentanoate + NADP+ + H2O <=> 2-Oxoglutarate + NADPH + H+ (R00264, EC 1.2.1.26). Catalysed by 2,5-dioxopentanoate dehydrogenase: SALB1_0477, SALB1_2580, SALB1_1996.

[Further reactions]
- L-Alanine <=> D-Alanine (R00401, EC 5.1.1.1). Catalysed by alanine racemase: SALB1_3467.
- D-Alanine => D-Alanyl-D-alanine. ATP + 2 D-Alanine <=> ADP + Orthophosphate + D-Alanyl-D-alanine (R01150, EC 6.3.2.4). Catalysed by D-alanine-D-alanine ligase: SALB1_1922.
- L-Aspartate <=> D-Aspartate (R00491, EC 5.1.1.13). Catalysed by aspartate racemase: SALB1_1748.
- D-Glutamate => UDP-N-acetylmuramoyl-L-alanyl-D-glutamate. ATP + UDP-N-acetylmuramoyl-L-alanine + D-Glutamate <=> ADP + Orthophosphate + UDP-N-acetylmuramoyl-L-alanyl-D-glutamate (R02783, EC 6.3.2.9). Catalysed by UDP-N-acetylmuramoylalanine--D-glutamate ligase: SALB1_2325.
- L-Glutamate <=> D-Glutamate (R00260, EC 5.1.1.3). Catalysed by glutamate racemase: SALB1_2501.
- LL-2,6-Diaminoheptanedioate <=> meso-2,6-Diaminoheptanedioate (R02735, EC 5.1.1.7). Catalysed by diaminopimelate epimerase: SALB1_1580.
- meso-2,6-Diaminoheptanedioate => L-Lysine. meso-2,6-Diaminoheptanedioate <=> L-Lysine + CO2 (R00451, EC 4.1.1.20). Catalysed by diaminopimelate decarboxylase: SALB1_1391.

[Compounds on the reference map, across all species]
Pyruvate; L-Glutamate; 2-Oxoglutarate; Oxaloacetate; Glycine; L-Alanine; L-Lysine; L-Aspartate; L-Arginine; L-Glutamine; L-Serine; L-Methionine; L-Ornithine; L-Phenylalanine; Acetaldehyde; L-Cysteine; D-Alanine; Putrescine; L-Histidine; L-Proline; Phenylpyruvate; L-Threonine; D-Glutamate; D-Aspartate; 5-Aminopentanoate; 2,5-Dioxopentanoate; D-Ornithine; N-Acetyl-L-glutamate; LL-2,6-Diaminoheptanedioate; meso-2,6-Diaminoheptanedioate; UDP-N-acetylmuramoyl-L-alanyl-D-glutamate; D-Lysine; D-Serine; D-Proline; D-Arginine; D-Cysteine; D-Glutamine; D-Threonine; D-Methionine; D-Alanyl-D-alanine; 5-Amino-2-oxopentanoic acid; Hydroxyproline; 4-Methylthio-2-oxobutanoic acid; Bacitracin; Cadaverine; D-Lombricine; 5-Oxo-D-proline; D-Phenylalanine; N-Phospho-D-lombricine; 6-Amino-2-oxohexanoate; 2-Amino-4-oxopentanoic acid; cis-4-Hydroxy-D-proline; 1-Pyrroline-2-carboxylate; 5-Guanidino-2-oxopentanoate; 5-D-Glutamyl-D-glutamyl-peptide; (2R,4S)-2,4-Diaminopentanoate; O-D-Alanyl-poly(ribitol phosphate); 1-Pyrroline-4-hydroxy-2-carboxylate; D-Alanyl-alanyl-poly(glycerolphosphate); (2R,5S)-2,5-Diaminohexanoate; N-Acetyl-D-phenylalanine; 2-Amino-5-oxohexanoate; Linatine; 2-Oxo-4-hydroxy-5-aminovalerate; Pyrrole-2-carboxylate; D-Histidine; Staphylopine; (2S)-2-Amino-4-{[(1R)-1-carboxy-2-(1H-imidazol-4-yl)ethyl]amino}butanoate; N-Acetyl-D-glutamate

[Modules complete in this genome]
- Hydroxyproline degradation, trans-4-hydroxy-L-proline => 2-oxoglutarate (M00948)

[Related pathways]
- Glycolysis / Gluconeogenesis; Citrate cycle (TCA cycle); Alanine, aspartate and glutamate metabolism; Glycine, serine and threonine metabolism; Cysteine and methionine metabolism; Lysine biosynthesis; Lysine degradation; Arginine and proline metabolism; Histidine metabolism; Phenylalanine metabolism; Peptidoglycan biosynthesis; Pyruvate metabolism
